Organism: Polynucleobacter cosmopolitanus. Proteins placed by automatic annotation (unreviewed entries).

Sub-pathway: chorismate from D-erythrose 4-phosphate and phosphoenolpyruvate
Step 1 of 7: 3-deoxy-7-phosphoheptulonate synthase (EC 2.5.1.54). Genes: AOC33_00725 (A0A229FUF7)
  D-erythrose 4-phosphate + phosphoenolpyruvate + H2O = 7-phospho-2-dehydro-3-deoxy-D-arabino-heptonate + phosphate [RHEA:14717]
Step 2 of 7: 3-dehydroquinate synthase (EC 4.2.3.4). Genes: aroB (AOC33_02580, A0A229FVI9)
  7-phospho-2-dehydro-3-deoxy-D-arabino-heptonate = 3-dehydroquinate + phosphate [RHEA:21968]
Step 3 of 7: 3-dehydroquinate dehydratase (EC 4.2.1.10). Genes: aroQ (AOC33_05950, A0A229FSK7)
  3-dehydroquinate = 3-dehydroshikimate + H2O [RHEA:21096]
Step 4 of 7: shikimate dehydrogenase (NADP(+)) (EC 1.1.1.25). Genes: aroE (AOC33_03460, A0A229FX16)
  shikimate + NADP(+) = 3-dehydroshikimate + NADPH + H(+) [RHEA:17737]
Step 5 of 7: shikimate kinase (EC 2.7.1.71). Genes: aroK (AOC33_02575, A0A229FVM7)
  shikimate + ATP = 3-phosphoshikimate + ADP + H(+) [RHEA:13121]
Step 6 of 7: 3-phosphoshikimate 1-carboxyvinyltransferase (EC 2.5.1.19). Genes: aroA (AOC33_04850, A0A229FX51)
  3-phosphoshikimate + phosphoenolpyruvate = 5-O-(1-carboxyvinyl)-3-phosphoshikimate + phosphate [RHEA:21256]
Step 7 of 7: chorismate synthase (EC 4.2.3.5). Genes: aroC (AOC33_06785, A0A229FT07)
  5-O-(1-carboxyvinyl)-3-phosphoshikimate = chorismate + phosphate [RHEA:21020]

Pathway: chorismate biosynthesis (metabolic intermediate biosynthesis) in Polynucleobacter cosmopolitanus.
